Cationic antimicrobial peptide (CAMP) resistance - Yersinia kristensenii
KEGG pathway yki01503
Organism: Yersinia kristensenii (Prokaryotes > Bacteria > Enterobacteria > Yersinia)
Projected from a reference pathway through KEGG orthologs, so not all of it need apply to this organism.
Class: Human Diseases > Drug resistance: antimicrobial

Cationic antimicrobial peptides (CAMPs) play an important role in host defense against microbial infection and are key components of the innate immune response. These are found among all classes of life ranging from prokaryotes to humans. In addition to the natural peptides, thousands of synthetic variants have been produced. CAMPs weaken the integrity of the bacterial inner and outer membranes and subsequently kill bacterial cells. On the other hand, bacteria have developed a number of mechanisms against CAMPs. These resistance mechanisms include decreased affinity to CAMPs by substitution of anionic cell surface constituents with cationic molecules; biosynthesis and crosslinking of cell envelope components; external trapping mechanisms that bind or neutralize the CAMPs by direct secretion of proteins, or the release of CAMPs binding molecules from the host cell surface; membrane efflux pumps; and production of peptidases.

Interactions and regulation (reference wiring, genes placed by orthology):
- C18G peptide activates phoQ.
- phoQ activates phoP.
- phoP induces expression of pagP, arnB, arnC, arnA, HRD70_14685 [arnD], arnT, arnE and arnF.
- HRD70_03630 [prtC] inhibits LL-37.
- pmrB activates pmrA.
- pmrA induces expression of arnB, arnC, arnA, HRD70_14685 [arnD], arnT, arnE, arnF and eptA.
- sapA binds sapB.
- sapD binds sapB.
- sapF binds sapC.
- nlpE activates cpxA.
- cpxA activates cpxR.
- cpxR induces expression of HRD70_06810 [amiABC]/HRD70_00120 [amiABC], HRD70_14810 [ldtA_B_C_E], degP, dsbA/HRD70_08840 [dsbA] and ppiA.
- acrA binds acrB/HRD70_01160 [acrB].
- The complex of acrA + acrB/HRD70_01160 [acrB] binds tolC.
- lpxA activates KDO2-lipid A.

Genes:
- phoQ (HRD70_13510): two-component system sensor histidine kinase PhoQ [K07637; EC 2.7.13.3]
- phoP (HRD70_13515): two-component system response regulator PhoP [K07660]
- eptB (HRD70_03825): kdo(2)-lipid A phosphoethanolamine 7''-transferase [K12975; EC 2.7.8.42]
- pagP (HRD70_13745): lipid IV(A) palmitoyltransferase PagP [K12973; EC 2.3.1.251]
- arnB (HRD70_14670): UDP-4-amino-4-deoxy-L-arabinose aminotransferase [K07806; EC 2.6.1.87]
- arnC (HRD70_14675): undecaprenyl-phosphate 4-deoxy-4-formamido-L-arabinose transferase [K10012; EC 2.4.2.53]
- arnA (HRD70_14680): bifunctional UDP-4-amino-4-deoxy-L-arabinose formyltransferase/UDP-glucuronic acid oxidase ArnA [K10011; EC 2.1.2.13, 1.1.1.305]
- HRD70_14685: 4-deoxy-4-formamido-L-arabinose-phosphoundecaprenol deformylase [K13014; EC 3.5.1.-]
- arnT (HRD70_14690): lipid IV(A) 4-amino-4-deoxy-L-arabinosyltransferase [K07264; EC 2.4.2.43]
- arnE (HRD70_14695): 4-amino-4-deoxy-L-arabinose-phosphoundecaprenol flippase subunit ArnE [K12962]
- arnF (HRD70_14700): 4-amino-4-deoxy-L-arabinose-phosphoundecaprenol flippase subunit ArnF [K12963]
- pmrB (HRD70_07045): two-component system sensor histidine kinase PmrB [K07643; EC 2.7.13.3]
- pmrA (HRD70_07050): two-component system response regulator PmrA [K07771]
- eptA (HRD70_14915): phosphoethanolamine transferase EptA [K03760; EC 2.7.8.43]
- sapA (HRD70_15035): peptide ABC transporter substrate-binding protein SapA [K19226]
- sapB (HRD70_15030): peptide ABC transporter permease SapB [K19227]
- sapC (HRD70_15025): peptide ABC transporter permease SapC [K19228]
- sapD (HRD70_15020): peptide ABC transporter ATP-binding protein SapD [K19229]
- sapF (HRD70_15015): peptide ABC transporter ATP-binding protein SapF [K19230]
- HRD70_03630: M10 family metallopeptidase C-terminal domain-containing protein [K01406; EC 3.4.24.40]
- nlpE (HRD70_22015): envelope stress response activation lipoprotein NlpE [K06079]
- cpxA (HRD70_04945): envelope stress sensor histidine kinase CpxA [K07640; EC 2.7.13.3]
- cpxR (HRD70_04950): envelope stress response regulator transcription factor CpxR [K07662]
- HRD70_06810: N-acetylmuramoyl-L-alanine amidase [K01448; EC 3.5.1.28]
- HRD70_00120: N-acetylmuramoyl-L-alanine amidase [K01448; EC 3.5.1.28]
- HRD70_14810: L,D-transpeptidase family protein [K19236]
- degP (HRD70_08610): serine endoprotease DegP [K04771; EC 3.4.21.107]
- HRD70_08840: DsbA family protein [K03673; EC 1.8.4.15]
- dsbA (HRD70_04590): thiol:disulfide interchange protein DsbA [K03673; EC 1.8.4.15]
- ppiA (HRD70_03250): peptidylprolyl isomerase A [K03767; EC 5.2.1.8]
- acrA (HRD70_20760): efflux RND transporter adaptor subunit AcrA [K03585]
- acrB (HRD70_20765): efflux RND transporter permease AcrB [K18138]
- HRD70_01160: efflux RND transporter permease subunit [K18138]
- tolC (HRD70_01575): outer membrane channel protein TolC [K12340]
- lpxA (HRD70_16235): acyl-ACP--UDP-N-acetylglucosamine O-acyltransferase [K00677; EC 2.3.1.129]
- lpxA (HRD70_22080): acyl-ACP--UDP-N-acetylglucosamine O-acyltransferase [K00677; EC 2.3.1.129]
